# Protein homeostasis > ubiquitin-proteasome system > membrane-associated protein degradation > ER-associated protein degradation (ERAD) > HRD1 E3 ubiquitin ligase complex > adaptor protein component HRD3

Organism: Coffea canephora
Source: MapMan bin assignment (PLAZA 5.0)

Genes assigned to this bin (1):
- Cc04_g06210

Identifier: 19.2.4.2.1.3
Parent bin: Protein homeostasis > ubiquitin-proteasome system > membrane-associated protein degradation > ER-associated protein degradation (ERAD) > HRD1 E3 ubiquitin ligase complex
